Organism: Homo sapiens

Components:
POTEF (POTE ankyrin domain family member F, UniProt A5A3E0)
CEP15 (Centrosomal protein 15, UniProt Q9HBI5)
PROK2 (Prokineticin-2, UniProt Q9HC23)

hu.MAP: huMAP3_14924.1
Evidence: machine learning method evidence used in automatic assertion (ECO:0008004)

Complex: Predicted complex CEP15-POTEF-PROK2
Complex Portal accession: CPX-23160